Methylglyoxal degradation in Palleronia aestuarii

Class: Secondary metabolite metabolism. Proteins placed by automatic annotation (unreviewed entries).

Sub-pathway: (R)-lactate from methylglyoxal
Step 2 of 2: hydroxyacylglutathione hydrolase (EC 3.1.2.6). Genes: gloB (LX81_02405, A0A2W7NX02)
  an S-(2-hydroxyacyl)glutathione + H2O = a 2-hydroxy carboxylate + glutathione + H(+) [RHEA:21864]
